Organism: Shewanella oneidensis MR-1
Source: SONE211586Cyc 22.5 (computationally predicted pathway/genome database)

Reaction steps:
1. H+ + L-arginine => CO2 + agmatine (EC 4.1.1.19)
   enzyme: biosynthetic arginine decarboxylase SpeA, encoded by speA (SO_1870)
2. H2O + agmatine => ammonium + N-carbamoylputrescine (EC 3.5.3.12)
   enzyme: agmatine deiminase AguA, encoded by aguA (SO_0887); located in cytosol
3. 2 H+ + N-carbamoylputrescine + H2O => putrescine + CO2 + ammonium (EC 3.5.1.53)
   enzyme: N-carbamoyl-putrescine amidase AguB, encoded by aguB (SO_0888); located in cytosol

Genes (3): speA, aguA, aguB

Pathway name: L-arginine degradation IV (arginine decarboxylase/agmatine deiminase pathway)

Identifier: ARGDEG-III-PWY
Pathway class: L-arginine Degradation
Evidence: computational
